Pathway: Quorum sensing - Paracoccus methylovorus
KEGG pathway pmeh02024
Organism: Paracoccus methylovorus (Prokaryotes > Bacteria > Alphaproteobacteria > Paracoccus)
Projected from a reference pathway through KEGG orthologs, so not all of it need apply to this organism.
Class: Cellular Processes > Cellular community - prokaryotes

Genes:
hfq (JWJ88_17930): RNA chaperone Hfq [K03666]
JWJ88_07875: anthranilate synthase component I [K01657; EC 4.1.3.27]
JWJ88_07890: aminodeoxychorismate/anthranilate synthase component II [K01658; EC 4.1.3.27]
JWJ88_04650: 3-deoxy-7-phosphoheptulonate synthase class II [K01626; EC 2.5.1.54]
JWJ88_02945: autoinducer binding domain-containing protein [K07782]
trbB (JWJ88_14965): P-type conjugative transfer ATPase TrbB [K20527; EC 7.4.2.8]
tadA (JWJ88_15750): Flp pilus assembly complex ATPase component TadA [K20527; EC 7.4.2.8]
JWJ88_14960: TrbC/VIRB2 family protein [K20528]
JWJ88_15755: TrbC/VIRB2 family protein [K20528]
JWJ88_14955: VirB3 family type IV secretion system protein [K20529]
JWJ88_15760: VirB3 family type IV secretion system protein [K20529]
JWJ88_15765: conjugal transfer protein TrbE [K20530; EC 7.4.2.8]
trbJ (JWJ88_15770): P-type conjugative transfer protein TrbJ [K20266]
trbL (JWJ88_15780): P-type conjugative transfer protein TrbL [K07344]
JWJ88_15785: conjugal transfer protein TrbF [K20531]
trbG (JWJ88_15790): P-type conjugative transfer protein TrbG [K20532]
JWJ88_15795: TrbI/VirB10 family protein [K20533]
JWJ88_19435: ABC transporter substrate-binding protein [K02055]
JWJ88_12810: extracellular solute-binding protein [K02055]
JWJ88_07175: ABC transporter substrate-binding protein [K02055]
JWJ88_07965: ABC transporter substrate-binding protein [K02055]
JWJ88_07970: ABC transporter substrate-binding protein [K02055]
JWJ88_19450: ABC transporter permease [K02053]
JWJ88_12805: ABC transporter permease subunit [K02053]
JWJ88_07165: ABC transporter permease [K02053]
JWJ88_07955: ABC transporter permease [K02053]
JWJ88_19445: ABC transporter permease [K02054]
JWJ88_07170: ABC transporter permease subunit [K02054]
JWJ88_07960: ABC transporter permease [K02054]
JWJ88_19315: ABC transporter ATP-binding protein [K02052]
JWJ88_19440: ABC transporter ATP-binding protein [K02052]
JWJ88_12800: ABC transporter ATP-binding protein [K02052]
JWJ88_07160: ATP-binding cassette domain-containing protein [K02052]
JWJ88_07975: ABC transporter ATP-binding protein [K02052]
JWJ88_09075: ABC transporter substrate-binding protein [K01999]
JWJ88_10580: ABC transporter substrate-binding protein [K01999]
JWJ88_14280: ABC transporter substrate-binding protein [K01999]
JWJ88_15225: amino acid ABC transporter substrate-binding protein [K01999]
JWJ88_17775: ABC transporter substrate-binding protein [K01999]
JWJ88_19055: substrate-binding protein [K01999]
JWJ88_11225: ABC transporter substrate-binding protein [K01999]
JWJ88_11370: ABC transporter substrate-binding protein [K01999]
JWJ88_11600: ABC transporter substrate-binding protein [K01999]
JWJ88_11800: ABC transporter substrate-binding protein [K01999]
JWJ88_12170: transporter substrate-binding domain-containing protein [K01999]
JWJ88_04640: ABC transporter substrate-binding protein [K01999]
JWJ88_09080: branched-chain amino acid ABC transporter permease [K01997]
JWJ88_10590: branched-chain amino acid ABC transporter permease [K01997]
JWJ88_14285: branched-chain amino acid ABC transporter permease [K01997]
JWJ88_15240: branched-chain amino acid ABC transporter permease [K01997]
JWJ88_17760: branched-chain amino acid ABC transporter permease [K01997]
JWJ88_19050: branched-chain amino acid ABC transporter permease [K01997]
JWJ88_11230: branched-chain amino acid ABC transporter permease [K01997]
JWJ88_11375: branched-chain amino acid ABC transporter permease [K01997]
JWJ88_11595: branched-chain amino acid ABC transporter permease [K01997]
JWJ88_11805: branched-chain amino acid ABC transporter permease [K01997]
JWJ88_04625: branched-chain amino acid ABC transporter permease [K01997]
JWJ88_18920: branched-chain amino acid ABC transporter permease [K01997]
JWJ88_09085: ATP-binding cassette domain-containing protein [K01995]
JWJ88_10585: branched-chain amino acid ABC transporter permease [K01998]
JWJ88_14290: branched-chain amino acid ABC transporter permease [K01998]
JWJ88_15245: branched-chain amino acid ABC transporter permease [K01998]
JWJ88_17755: branched-chain amino acid ABC transporter permease [K01998]
JWJ88_11235: ATP-binding cassette domain-containing protein [K01995]
JWJ88_11380: branched-chain amino acid ABC transporter permease [K01998]
JWJ88_11590: branched-chain amino acid ABC transporter permease [K01998]
JWJ88_11810: branched-chain amino acid ABC transporter permease [K01998]
JWJ88_04620: branched-chain amino acid ABC transporter permease [K01998]
JWJ88_10595: ABC transporter ATP-binding protein [K01995]
JWJ88_14295: ABC transporter ATP-binding protein [K01995]
JWJ88_15230: ABC transporter ATP-binding protein [K01995]
JWJ88_17770: ABC transporter ATP-binding protein [K01995]
JWJ88_18910: ABC transporter ATP-binding protein [K01995]
JWJ88_19040: ABC transporter ATP-binding protein [K01995]
JWJ88_11385: ABC transporter ATP-binding protein [K01995]
JWJ88_11585: ABC transporter ATP-binding protein [K01995]
JWJ88_11815: ABC transporter ATP-binding protein [K01995]
JWJ88_04635: ABC transporter ATP-binding protein [K01995]
JWJ88_10575: ABC transporter ATP-binding protein [K01996]
JWJ88_14300: ABC transporter ATP-binding protein [K01996]
JWJ88_15235: ABC transporter ATP-binding protein [K01996]
JWJ88_17765: ABC transporter ATP-binding protein [K01996]
JWJ88_18905: ABC transporter ATP-binding protein [K01996]
JWJ88_19035: ABC transporter ATP-binding protein [K01996]
JWJ88_11390: ABC transporter ATP-binding protein [K01996]
JWJ88_11580: ABC transporter ATP-binding protein [K01996]
JWJ88_11820: ABC transporter ATP-binding protein [K01996]
JWJ88_04630: ABC transporter ATP-binding protein [K01996]
JWJ88_10600: AMP-binding protein [K01897; EC 6.2.1.3]
JWJ88_18005: transcriptional repressor [K09823]
ribA (JWJ88_09295): GTP cyclohydrolase II [K01497; EC 3.5.4.25]
ribD (JWJ88_05440): bifunctional diaminohydroxyphosphoribosylaminopyrimidine deaminase/5-amino-6-(5-phosphoribosylamino)uracil reductase RibD [K11752; EC 3.5.4.26, 1.1.1.193]
JWJ88_05480: peptide ABC transporter substrate-binding protein [K15580]
oppB (JWJ88_05485): oligopeptide ABC transporter permease OppB [K15581]
JWJ88_05490: ABC transporter permease subunit [K15582]
JWJ88_21655: ABC transporter ATP-binding protein [K15583]
JWJ88_05495: ATP-binding cassette domain-containing protein [K15583]
JWJ88_05500: ATP-binding cassette domain-containing protein [K10823]
JWJ88_09625: ABC transporter substrate-binding protein [K02035]
JWJ88_18780: ABC transporter substrate-binding protein [K02035]
JWJ88_18785: ABC transporter substrate-binding protein [K02035]
JWJ88_11620: ABC transporter substrate-binding protein [K02035]
JWJ88_12225: ABC transporter substrate-binding protein [K02035]
JWJ88_12380: ABC transporter substrate-binding protein [K02035]
JWJ88_12595: ABC transporter substrate-binding protein [K02035]
JWJ88_03405: ABC transporter substrate-binding protein [K02035]
JWJ88_05810: ABC transporter substrate-binding protein [K02035]
JWJ88_06195: ABC transporter substrate-binding protein [K02035]
JWJ88_07270: ABC transporter substrate-binding protein [K02035]
JWJ88_21060: peptide ABC transporter substrate-binding protein [K02035]
JWJ88_09620: ABC transporter permease [K02033]
JWJ88_18775: ABC transporter permease [K02033]
JWJ88_11625: ABC transporter permease [K02033]
JWJ88_12210: ABC transporter permease [K02033]
JWJ88_12415: ABC transporter permease [K02033]
JWJ88_12605: ABC transporter permease [K02033]
JWJ88_21065: ABC transporter permease [K02033]
JWJ88_21665: ABC transporter permease [K02033]
JWJ88_05815: ABC transporter permease [K02033]
JWJ88_06190: ABC transporter permease [K02033]
JWJ88_07305: ABC transporter permease [K02033]
JWJ88_09615: ABC transporter permease [K02034]
JWJ88_18770: ABC transporter permease [K02034]
JWJ88_11630: ABC transporter permease [K02034]
JWJ88_12205: ABC transporter permease [K02034]
JWJ88_12410: ABC transporter permease [K02034]
JWJ88_12610: ABC transporter permease [K02034]
JWJ88_21660: ABC transporter permease [K02034]
JWJ88_05820: ABC transporter permease [K02034]
JWJ88_06185: ABC transporter permease [K02034]
JWJ88_07310: ABC transporter permease [K02034]
JWJ88_09610: ABC transporter ATP-binding protein [K02031]
JWJ88_18765: ABC transporter ATP-binding protein [K02031]
JWJ88_11635: ABC transporter ATP-binding protein [K02031]
JWJ88_12220: ABC transporter ATP-binding protein [K02031]
JWJ88_12405: ABC transporter ATP-binding protein [K02031]
JWJ88_12615: ABC transporter ATP-binding protein [K02031]
JWJ88_21075: ABC transporter ATP-binding protein [K02031]
JWJ88_05825: ABC transporter ATP-binding protein [K02031]
JWJ88_06180: ABC transporter ATP-binding protein [K02031]
JWJ88_07315: ABC transporter ATP-binding protein [K02031]
JWJ88_12215: ABC transporter ATP-binding protein [K02032]
JWJ88_21650: ATP-binding cassette domain-containing protein [K02032]
JWJ88_06175: ABC transporter ATP-binding protein [K02032]
yidC (JWJ88_07700): membrane protein insertase YidC [K03217]
secE (JWJ88_02735): preprotein translocase subunit SecE [K03073]
secG (JWJ88_17010): preprotein translocase subunit SecG [K03075]
secY (JWJ88_02915): preprotein translocase subunit SecY [K03076]
yajC (JWJ88_05355): preprotein translocase subunit YajC [K03210]
secA (JWJ88_00965): preprotein translocase subunit SecA [K03070; EC 7.4.2.8]
ftsY (JWJ88_03820): signal recognition particle-docking protein FtsY [K03110]
secB (JWJ88_00135): protein-export chaperone SecB [K03071]
ffh (JWJ88_03160): signal recognition particle protein [K03106; EC 3.6.5.4]
